RNA processing > RNA 3'-end processing > mRNA polyadenylation
Tarenaya hassleriana, MapMan bin assignment (PLAZA 5.0)

Identifier: 16.3.1
Parent bin: RNA processing > RNA 3'-end processing
Child terms with annotated genes: RNA processing > RNA 3'-end processing > mRNA polyadenylation > poly(A) RNA polymerase activity (8); RNA processing > RNA 3'-end processing > mRNA polyadenylation > Cleavage and Polyadenylation Specificity Factor (CPSF) complex (16); RNA processing > RNA 3'-end processing > mRNA polyadenylation > Cleavage Stimulatory Factor (CstF) complex (5); RNA processing > RNA 3'-end processing > mRNA polyadenylation > Cleavage Factor I (CF-Im) complex (8); RNA processing > RNA 3'-end processing > mRNA polyadenylation > Cleavage Factor II (CF-IIm) complex (5)

RNA processing > RNA 3'-end processing > mRNA polyadenylation > poly(A) RNA polymerase activity (8):
- THA.LOC104812155
- THA.LOC104818875
- THA.LOC104803745
- THA.LOC104801673
- THA.LOC104798864
- THA.LOC104825048
- THA.LOC104803802
- THA.LOC104811544

RNA processing > RNA 3'-end processing > mRNA polyadenylation > Cleavage and Polyadenylation Specificity Factor (CPSF) complex (16):
THA.LOC104798367, THA.LOC104799842, THA.LOC104798605, THA.LOC104817826, THA.LOC104825074, THA.LOC104819173, THA.LOC104816196, THA.LOC104821393, THA.LOC104812146, THA.LOC104826724, THA.LOC104825811, THA.LOC104805082, THA.LOC104814469, THA.LOC104819128, THA.LOC104813541, THA.LOC104817824

RNA processing > RNA 3'-end processing > mRNA polyadenylation > Cleavage Stimulatory Factor (CstF) complex (5):
THA.LOC104818519, THA.LOC104812205, THA.LOC104812144, THA.LOC104800099, THA.LOC104800222

RNA processing > RNA 3'-end processing > mRNA polyadenylation > Cleavage Factor I (CF-Im) complex (8):
THA.LOC104827596, THA.LOC104811985, THA.LOC104824017, THA.LOC104820017, THA.LOC104818108, THA.LOC104800254, THA.LOC104825098, THA.LOC104813448

RNA processing > RNA 3'-end processing > mRNA polyadenylation > Cleavage Factor II (CF-IIm) complex (5):
THA.LOC104805097 THA.LOC104811064 THA.LOC104812944 THA.LOC104822429 THA.LOC104824534
